# D-Amino acid metabolism - Candidatus Riesia pediculischaeffi
KEGG pathway rped00470
Organism: Candidatus Riesia pediculischaeffi (Prokaryotes > Bacteria > Enterobacteria > Riesia)
Projected from a reference pathway through KEGG orthologs, so not all of it need apply to this organism.
Only part of this genome's gene assignments is listed here.
Class: Metabolism > Metabolism of other amino acids

## Reactions
* D-Glutamate => UDP-N-acetylmuramoyl-L-alanyl-D-glutamate. ATP + UDP-N-acetylmuramoyl-L-alanine + D-Glutamate <=> ADP + Orthophosphate + UDP-N-acetylmuramoyl-L-alanyl-D-glutamate (R02783, EC 6.3.2.9). Catalysed by UDP-N-acetylmuramoylalanine--D-glutamate ligase: AOQ87_00520.
